S-adenosyl-L-methionine biosynthesis in Flavobacterium hydrocarbonoxydans

Class: Amino-acid biosynthesis. Proteins placed by automatic annotation (unreviewed entries).

Sub-pathway: S-adenosyl-L-methionine from L-methionine
Step 1 of 1: methionine adenosyltransferase (EC 2.5.1.6). Genes: metK (GON26_20250, A0A6I4NUD8)
  L-methionine + ATP + H2O = S-adenosyl-L-methionine + phosphate + diphosphate [RHEA:21080]
